Phospholipid biosynthesis in Abyssogena phaseoliformis symbiont OG214

Genome GCF_016592595.1 (Gammaproteobacteria); 4 of 8 orthologous groups present.

- PlsC, 1-acyl-sn-glycerol-3-phosphate acyltransferase (COG0204; EC 2.3.1.51): CVPH_RS04895 (WP_201342371.1, 233 aa)
  a 1-acyl-sn-glycero-3-phosphate + an acyl-CoA = a 1,2-diacyl-sn-glycero-3-phosphate + CoA
- CdsA, CDP-diglyceride synthetase (COG0575; EC 2.7.7.41): CVPH_RS00160 (WP_201341555.1, 266 aa)
  a 1,2-diacyl-sn-glycero-3-phosphate + CTP + H(+) = a CDP-1,2-diacyl-sn-glycerol + diphosphate
- Psd, Phosphatidylserine decarboxylase (COG0688; EC 4.1.1.65): CVPH_RS01915 (WP_225879763.1, 255 aa)
  a 1,2-diacyl-sn-glycero-3-phospho-L-serine + H(+) = a 1,2-diacyl-sn-glycero-3-phosphoethanolamine + CO2
- PgsA, Phosphatidylglycerophosphate synthase (COG0558; EC 2.7.8.5): CVPH_RS00995 (WP_201341691.1, 188 aa), CVPH_RS07890 (WP_201341208.1, 194 aa)
  a CDP-1,2-diacyl-sn-glycerol + sn-glycerol 3-phosphate = a 1,2-diacyl-sn-glycero-3-phospho-(1'-sn-glycero-3'-phosphate) + CMP + H(+)
Not found in this genome: PlsB (COG2937), Cls (COG1502), PgpA (COG1267), PgpB (COG0671)
